Proteasomal Pup-dependent pathway in Corynebacterium yudongzhengii

Class: Protein degradation. Proteins placed by automatic annotation (unreviewed entries).

Other members. Genes: DF222_02885 (A0A2U1T8M0)
